Beta-carotene biosynthesis in Fusarium ambrosium

Class: Carotenoid biosynthesis. Proteins placed by automatic annotation (unreviewed entries).

Member: lycopene beta-cyclase (EC 5.5.1.19); 15-cis-phytoene synthase (EC 2.5.1.32). Genes: CDV31_001676 (A0A428UZ53)
  gamma-carotene = all-trans-beta-carotene [RHEA:32239]
  all-trans-lycopene = gamma-carotene [RHEA:32219]
  2 (2E,6E,10E)-geranylgeranyl diphosphate = 15-cis-phytoene + 2 diphosphate [RHEA:34475]
